O-Antigen repeat unit biosynthesis - Brucella microti
KEGG pathway bmr00542
Organism: Brucella microti (Prokaryotes > Bacteria > Alphaproteobacteria > Brucella)
Projected from a reference pathway through KEGG orthologs, so not all of it need apply to this organism.
Class: Metabolism > Glycan biosynthesis and metabolism

[Genes]
- rfe (BMI_II425): undecaprenyl-phosphate alpha-N-acetylglucosaminyltransferase [K02851; EC 2.7.8.33, 2.7.8.35]
